# Protein degradation > 26S proteasome > regulatory particle > non-ATPase subunits > RPN3 regulatory component

Organism: Chondrus crispus
Source: MapMan bin assignment (Mercator4 X4, Ensembl Plants 39)

Genes assigned to this bin (1):
- CHC_T00007173001 (hypothetical protein)

Identifier: 19.2.2.2.3
Parent bin: Protein degradation > 26S proteasome > regulatory particle > non-ATPase subunits
